MapMan bin: Vesicle trafficking > post-Golgi trafficking > target membrane fusion > regulation > regulatory protein (alpha-SNAP/SEC17)
Species: Tripterygium wilfordii
Database: MapMan bin assignment (PLAZA 5.0)
Identifier: 22.3.5.2.5
Parent bin: Vesicle trafficking > post-Golgi trafficking > target membrane fusion > regulation

Genes assigned to this bin (3):
- TWI36G0453
- TWI36G1150
- TWI73G0725
